Organism: Vallitalea pronyensis. Proteins placed by automatic annotation (unreviewed entries).

Sub-pathway: propanoate from L-threonine
Step 1 of 4: threonine ammonia-lyase (EC 4.3.1.19). Genes: HZI73_25415 (A0A8J8MPW2)
  L-threonine = 2-oxobutanoate + NH4(+) [RHEA:22108]

Pathway: L-threonine degradation via propanoate pathway (amino-acid degradation) in Vallitalea pronyensis.
